L-alanine degradation via dehydrogenase pathway in Actinomycetospora cinnamomea

Class: Amino-acid degradation. Proteins placed by automatic annotation (unreviewed entries).

Sub-pathway: NH(3) and pyruvate from L-alanine
Step 1 of 1: alanine dehydrogenase (EC 1.4.1.1). Genes: C8D89_12713 (A0A2U1EAA3)
  L-alanine + NAD(+) + H2O = pyruvate + NH4(+) + NADH + H(+) [RHEA:18405]
